Organism: Oryza sativa ssp. japonica
Source: MapMan bin assignment (PLAZA 5.0)

Genes assigned to this bin (1):
- LOC4340842 (nuclear pore complex protein NUP155)

MapMan bin: Protein translocation > nucleus > nucleocytoplasmic transport > nuclear pore complex (NPC) > inner ring > scaffold nucleoporin (NUP155)
Identifier: 23.5.1.1.2.3
Parent bin: Protein translocation > nucleus > nucleocytoplasmic transport > nuclear pore complex (NPC) > inner ring
